A KEGG organism pathway
Organism: Candidatus Caldarchaeum subterraneum (Prokaryotes > Archaea > Nitrososphaerota > Caldarchaeum)
Projected from a reference pathway through KEGG orthologs, so not all of it need apply to this organism.

Reaction sequence 1:
(1) UMP <=> UDP. ATP + UMP <=> ADP + UDP (R00158, EC 2.7.4.22). Catalysed by uridylate kinase: CSUB_C0859.
(2) UDP <=> UTP. ATP + UDP <=> ADP + UTP (R00156, EC 2.7.4.6). Catalysed by nucleoside-diphosphate kinase: CSUB_C0431.
(3) UTP => CTP. ATP + UTP + Ammonia <=> ADP + Orthophosphate + CTP (R00571, EC 6.3.4.2). Catalysed by CTP synthase: CSUB_C0117. Alternatively: ATP + UTP + L-Glutamine + H2O <=> ADP + Orthophosphate + CTP + L-Glutamate (R00573, EC 6.3.4.2). Catalysed by CTP synthase: CSUB_C0117.
(4) CTP <=> CDP. ATP + CDP <=> ADP + CTP (R00570, EC 2.7.4.6). Catalysed by nucleoside-diphosphate kinase: CSUB_C0431.

Reaction sequence 2:
(1) ADP => dADP. dADP + Thioredoxin disulfide + H2O <=> Thioredoxin + ADP (R02017, EC 1.17.4.1). Catalysed by ribonucleoside-diphosphate reductase alpha chain: CSUB_C0090, CSUB_C1267.
(2) dADP => dATP. ATP + dADP <=> ADP + dATP (R01137, EC 2.7.4.6). Catalysed by nucleoside-diphosphate kinase: CSUB_C0431.
(3) New starting compound: GDP => dGDP. dGDP + Thioredoxin disulfide + H2O <=> GDP + Thioredoxin (R02019, EC 1.17.4.1). Catalysed by ribonucleoside-diphosphate reductase alpha chain: CSUB_C0090, CSUB_C1267.
(4) dGDP => dGTP. ATP + dGDP <=> ADP + dGTP (R01857, EC 2.7.4.6). Catalysed by nucleoside-diphosphate kinase: CSUB_C0431.
(5) New starting compound: CDP => dCDP. dCDP + Thioredoxin disulfide + H2O <=> Thioredoxin + CDP (R02024, EC 1.17.4.1). Catalysed by ribonucleoside-diphosphate reductase alpha chain: CSUB_C0090, CSUB_C1267.
(6) dCDP <=> dCTP. ATP + dCDP <=> ADP + dCTP (R02326, EC 2.7.4.6). Catalysed by nucleoside-diphosphate kinase: CSUB_C0431.
(7) New starting compound: UDP => dUDP. dUDP + Thioredoxin disulfide + H2O <=> Thioredoxin + UDP (R02018, EC 1.17.4.1). Catalysed by ribonucleoside-diphosphate reductase alpha chain: CSUB_C0090, CSUB_C1267.
(8) dUDP <=> dUTP. ATP + dUDP <=> ADP + dUTP (R02331, EC 2.7.4.6). Catalysed by nucleoside-diphosphate kinase: CSUB_C0431.

Further reactions:
  5,6-Dihydrouracil <=> 3-Ureidopropionate. 5,6-Dihydrouracil + H2O <=> 3-Ureidopropionate (R02269, EC 3.5.2.2). Catalysed by dihydropyrimidinase: CSUB_C0422.
  (R)-5,6-Dihydrothymine <=> (R)-3-Ureidoisobutyrate. (R)-5,6-Dihydrothymine + H2O <=> (R)-3-Ureidoisobutyrate (R03055, EC 3.5.2.2). Catalysed by dihydropyrimidinase: CSUB_C0422.
  Carbamoyl phosphate => N-Carbamoyl-L-aspartate. Carbamoyl phosphate + L-Aspartate <=> Orthophosphate + N-Carbamoyl-L-aspartate (R01397, EC 2.1.3.2). Catalysed by aspartate carbamoyltransferase catalytic subunit: CSUB_C0066.
  N-Carbamoyl-L-aspartate <=> (S)-Dihydroorotate. (S)-Dihydroorotate + H2O <=> N-Carbamoyl-L-aspartate (R01993, EC 3.5.2.3). Catalysed by dihydroorotase: CSUB_C0760.
  Orotate + 5-Phospho-alpha-D-ribose 1-diphosphate <=> Orotidine 5'-phosphate. Orotidine 5'-phosphate + Diphosphate <=> Orotate + 5-Phospho-alpha-D-ribose 1-diphosphate (R01870, EC 2.4.2.10). Catalysed by orotate phosphoribosyltransferase: CSUB_C0568.
  Orotidine 5'-phosphate => UMP. Orotidine 5'-phosphate <=> UMP + CO2 (R00965, EC 4.1.1.23). Catalysed by orotidine-5'-phosphate decarboxylase: CSUB_C0569.
  dTMP => dTDP. ATP + dTMP <=> ADP + dTDP (R02094, EC 2.7.4.9). Catalysed by dTMP kinase: CSUB_C0127, CSUB_C1076.
  dTDP <=> dTTP. ATP + dTDP <=> ADP + dTTP (R02093, EC 2.7.4.6). Catalysed by nucleoside-diphosphate kinase: CSUB_C0431.
  Uracil => UMP. UMP + Diphosphate <=> Uracil + 5-Phospho-alpha-D-ribose 1-diphosphate (R00966, EC 2.4.2.9). Catalysed by uracil phosphoribosyltransferase: CSUB_C1173.
  UMP => Uridine. UMP + H2O <=> Uridine + Orthophosphate (R00963, EC 3.1.3.5). Catalysed by 5'/3'-nucleotidase: CSUB_C1300.
  Uridine <=> Uracil. Uridine + Orthophosphate <=> Uracil + alpha-D-Ribose 1-phosphate (R01876, EC 2.4.2.3). Catalysed by uridine phosphorylase: CSUB_C0884.
  dUMP => dUDP. ATP + dUMP <=> ADP + dUDP (R02098, EC 2.7.4.9). Catalysed by dTMP kinase: CSUB_C0127, CSUB_C1076.
  dUMP => Deoxyuridine. dUMP + H2O <=> Deoxyuridine + Orthophosphate (R02102, EC 3.1.3.5). Catalysed by 5'/3'-nucleotidase: CSUB_C1300.
  Deoxyuridine <=> Uracil. Deoxyuridine + Orthophosphate <=> Uracil + 2-Deoxy-D-ribose 1-phosphate (R02484, EC 2.4.2.3). Catalysed by uridine phosphorylase: CSUB_C0884.
  dTMP => Thymidine. dTMP + H2O <=> Thymidine + Orthophosphate (R01569, EC 3.1.3.5). Catalysed by 5'/3'-nucleotidase: CSUB_C1300.
  UTP => dUTP. UTP + Formate <=> dUTP + CO2 + H2O (R11635, EC 1.1.98.6). Catalysed by ribonucleoside-triphosphate reductase (formate): CSUB_C0152.
  Cytosine => Uracil. Cytosine + H2O <=> Uracil + Ammonia (R00974, EC 3.5.4.1). Catalysed by cytosine/creatinine deaminase: CSUB_C0526.
  CMP => Cytidine. CMP + H2O <=> Cytidine + Orthophosphate (R00511, EC 3.1.3.5). Catalysed by 5'/3'-nucleotidase: CSUB_C1300.
  CMP <=> CDP. ATP + CMP <=> ADP + CDP (R00512, EC 2.7.4.25). Catalysed by CMP/dCMP kinase: CSUB_C0483.
  dCMP => Deoxycytidine. dCMP + H2O <=> Deoxycytidine + Orthophosphate (R01664, EC 3.1.3.5). Catalysed by 5'/3'-nucleotidase: CSUB_C1300.
  dCMP <=> dCDP. ATP + dCMP <=> ADP + dCDP (R01665, EC 2.7.4.25). Catalysed by CMP/dCMP kinase: CSUB_C0483.
  2'-Deoxy-5-hydroxymethylcytidine-5'-diphosphate => 2'-Deoxy-5-hydroxymethylcytidine-5'-triphosphate. 2'-Deoxy-5-hydroxymethylcytidine-5'-diphosphate + ATP <=> 2'-Deoxy-5-hydroxymethylcytidine-5'-triphosphate + ADP (R00139, EC 2.7.4.6). Catalysed by nucleoside-diphosphate kinase: CSUB_C0431.
  Deoxycytidine => Deoxyuridine. Deoxycytidine + H2O <=> Deoxyuridine + Ammonia (R02485, EC 3.5.4.5). Catalysed by cytidine deaminase: CSUB_C0880.
  dCTP => dUTP. dCTP + H2O <=> dUTP + Ammonia (R02325, EC 3.5.4.13). Catalysed by dCTP deaminase: CSUB_C1604.
  Cytidine => Uridine. Cytidine + H2O <=> Uridine + Ammonia (R01878, EC 3.5.4.5). Catalysed by cytidine deaminase: CSUB_C0880.
  CTP => dCTP. CTP + Formate <=> dCTP + CO2 + H2O (R11636, EC 1.1.98.6). Catalysed by ribonucleoside-triphosphate reductase (formate): CSUB_C0152.
  P1,P4-Bis(5'-uridyl) tetraphosphate => UTP. P1,P4-Bis(5'-uridyl) tetraphosphate + H2O <=> UTP + UMP (R00969, EC 3.6.1.17). Catalysed by bis(5'-nucleosidyl)-tetraphosphatase: CSUB_C1592.
  5-Methylcytosine => Thymine. 5-Methylcytosine + H2O <=> Thymine + Ammonia (R01411, EC 3.5.4.1). Catalysed by cytosine/creatinine deaminase: CSUB_C0526.
  3'-UMP => Uridine. 3'-UMP + H2O <=> Uridine + Orthophosphate (R01877, EC 3.1.3.6). Catalysed by 5'/3'-nucleotidase: CSUB_C1300.
  3'-CMP => Cytidine. 3'-CMP + H2O <=> Cytidine + Orthophosphate (R02370, EC 3.1.3.6). Catalysed by 5'/3'-nucleotidase: CSUB_C1300.

This pathway is Pyrimidine metabolism - Candidatus Caldarchaeum subterraneum.
KEGG pathway csu00240
Class: Metabolism > Nucleotide metabolism

Modules complete in this genome:
  Pyrimidine ribonucleotide biosynthesis, UMP => UDP/UTP,CDP/CTP (M00052)
